MapMan bin: Protein modification > lipidation > glycophosphatidylinositol (GPI) anchor addition > GPI transamidase complex > component PIG-U
Species: Trifolium pratense
Database: MapMan bin assignment (PLAZA 5.0)
Identifier: 18.3.4.2.4
Parent bin: Protein modification > lipidation > glycophosphatidylinositol (GPI) anchor addition > GPI transamidase complex

Genes assigned to this bin (2):
- TPR.G23260
- TPR.G19222
